Organism: Actinomadura verrucosospora. Proteins placed by automatic annotation (unreviewed entries).

Other members. Genes: ACTIVE_5782 (A0A7D3VVZ0), ACTIVE_4255 (A0A7D3VWH0)

Pathway: L-phenylalanine degradation (amino-acid degradation) in Actinomadura verrucosospora.
